Pathway: beta-Lactam resistance - Adhaeribacter swui
KEGG pathway aswu01501
Organism: Adhaeribacter swui (Prokaryotes > Bacteria > Bacteroidota > Adhaeribacter)
Genes are placed on KEGG's reference pathway by orthology. The organism may not use every step.
Class: Human Diseases > Drug resistance: antimicrobial

The beta-lactam antibiotics are the most widely used group of antibiotics, which exert their effect by interfering with the structural crosslinking of peptidoglycans in bacterial cell walls. Over the past decades, a rapid increase in the number of beta-lactam-resistant clinical isolates is observed. Bacterial resistance to beta-lactam antibiotics can be achieved by any of the following strategies: producing inactivating enzymes called beta-lactamases, altering the beta-lactam targets of penicillin-binding proteins (PBPs), reducing transport of beta-lactams into the periplasmic space via changes in porins, and using the mechanisms for exclusion of beta-lactams by way of efflux pumps. Resistance may result from intrinsic properties of organisms, through gene mutations, and through plasmid- and transposon-specified genes.

Interactions and regulation (reference wiring, genes placed by orthology):
- HUW51_07850 [nagZ]/HUW51_14335 [nagZ] indirectly inhibits HUW51_09750 [blaI] group (HUW51_09750 [blaI], HUW51_10360 [blaI], HUW51_15270 [blaI], HUW51_17445 [blaI], HUW51_23920 [blaI]).
- bla inhibits beta-Lactam antibiotics.
- beta-Lactam antibiotics inhibits HUW51_06625 [mrcA]/HUW51_21775 [mrcA], mrdA, HUW51_16720 [ftsI] and the complex of HUW51_00145 [acrB] group (HUW51_00145 [acrB], HUW51_13405 [acrB], HUW51_13835 [acrB], HUW51_14020 [acrB], HUW51_16285 [acrB], HUW51_16510 [acrB], HUW51_18785 [acrB], HUW51_21380 [acrB], HUW51_24440 [acrB]) + HUW51_13410 [acrA] group (HUW51_13410 [acrA], HUW51_13830 [acrA], HUW51_14025 [acrA], HUW51_16280 [acrA], HUW51_16515 [acrA], HUW51_18780 [acrA], HUW51_21385 [acrA], HUW51_24435 [acrA]) + HUW51_01660 [tolC] group (HUW51_01660 [tolC], HUW51_04090 [tolC], HUW51_08905 [tolC], HUW51_13400 [tolC], HUW51_15730 [tolC], HUW51_16275 [tolC], HUW51_16505 [tolC], HUW51_18775 [tolC], HUW51_21335 [tolC], HUW51_24430 [tolC], HUW51_13840 [oprM], HUW51_14015 [oprM], HUW51_21375 [oprM]).
- beta-Lactam antibiotics activates HUW51_09745 [blaR1] group (HUW51_09745 [blaR1], HUW51_10355 [blaR1], HUW51_15265 [blaR1], HUW51_17440 [blaR1], HUW51_23915 [blaR1]).
- HUW51_09745 [blaR1] group inhibits HUW51_09750 [blaI] group.

Genes:
- HUW51_07850: glycoside hydrolase family 3 [K01207; EC 3.2.1.52]
- HUW51_14335: serine hydrolase [K01207; EC 3.2.1.52]
- HUW51_09745: M48 family metalloprotease [K02172]
- HUW51_10355: M56 family metallopeptidase [K02172]
- HUW51_15265: M56 family metallopeptidase [K02172]
- HUW51_17440: hypothetical protein [K02172]
- HUW51_23915: M56 family metallopeptidase [K02172]
- HUW51_09750: BlaI/MecI/CopY family transcriptional regulator [K02171]
- HUW51_10360: BlaI/MecI/CopY family transcriptional regulator [K02171]
- HUW51_15270: BlaI/MecI/CopY family transcriptional regulator [K02171]
- HUW51_17445: BlaI/MecI/CopY family transcriptional regulator [K02171]
- HUW51_23920: BlaI/MecI/CopY family transcriptional regulator [K02171]
- HUW51_13410: efflux RND transporter periplasmic adaptor subunit [K03585]
- HUW51_13830: efflux RND transporter periplasmic adaptor subunit [K03585]
- HUW51_14025: efflux RND transporter periplasmic adaptor subunit [K03585]
- HUW51_16280: efflux RND transporter periplasmic adaptor subunit [K03585]
- HUW51_16515: efflux RND transporter periplasmic adaptor subunit [K03585]
- HUW51_18780: efflux RND transporter periplasmic adaptor subunit [K03585]
- HUW51_21385: efflux RND transporter periplasmic adaptor subunit [K03585]
- HUW51_24435: efflux RND transporter periplasmic adaptor subunit [K03585]
- HUW51_00145: efflux RND transporter permease subunit [K18138]
- HUW51_13405: efflux RND transporter permease subunit [K18138]
- HUW51_13835: efflux RND transporter permease subunit [K18138]
- HUW51_14020: efflux RND transporter permease subunit [K18138]
- HUW51_16285: efflux RND transporter permease subunit [K18138]
- HUW51_16510: efflux RND transporter permease subunit [K18138]
- HUW51_18785: efflux RND transporter permease subunit [K18138]
- HUW51_21380: efflux RND transporter permease subunit [K18138]
- HUW51_24440: multidrug efflux RND transporter permease subunit [K18138]
- HUW51_13840: efflux transporter outer membrane subunit [K18139]
- HUW51_14015: efflux transporter outer membrane subunit [K18139]
- HUW51_21375: efflux transporter outer membrane subunit [K18139]
- HUW51_01660: TolC family protein [K12340]
- HUW51_04090: TolC family protein [K12340]
- HUW51_08905: TolC family protein [K12340]
- HUW51_13400: TolC family protein [K12340]
- HUW51_15730: TolC family protein [K12340]
- HUW51_16275: TolC family protein [K12340]
- HUW51_16505: TolC family protein [K12340]
- HUW51_18775: TolC family protein [K12340]
- HUW51_21335: TolC family protein [K12340]
- HUW51_24430: TolC family protein [K12340]
- HUW51_06625: transglycosylase domain-containing protein [K05366; EC 2.4.99.28, 3.4.16.4]
- HUW51_21775: transglycosylase domain-containing protein [K05366; EC 2.4.99.28, 3.4.16.4]
- mrdA (HUW51_09395): penicillin-binding protein 2 [K05515; EC 3.4.16.4]
- HUW51_16720: transpeptidase family protein [K03587; EC 3.4.16.4]
- bla (HUW51_22710): subclass B1 metallo-beta-lactamase [K17837; EC 3.5.2.6]
